Naphthalene degradation - Streptococcus iners
KEGG pathway sins00626
Organism: Streptococcus iners (Prokaryotes > Bacteria > Bacilli > Streptococcus)
Projected from a reference pathway through KEGG orthologs, so not all of it need apply to this organism.
Only part of this genome's gene assignments is listed here.
Class: Metabolism > Xenobiotics biodegradation and metabolism

[Reactions]
  1-Hydroxymethylnaphthalene => 1-Naphthaldehyde. 1-Hydroxymethylnaphthalene + NAD+ <=> 1-Naphthaldehyde + NADH + H+ (R06917, EC 1.1.1.1). Catalysed by acetaldehyde dehydrogenase / alcohol dehydrogenase: adhE (PW252_09865); alcohol dehydrogenase, propanol-preferring: adhP (PW252_09870).
  (2-Naphthyl)methanol => 2-Naphthaldehyde. (2-Naphthyl)methanol + NAD+ <=> 2-Naphthaldehyde + NADH + H+ (R06927, EC 1.1.1.1). Catalysed by acetaldehyde dehydrogenase / alcohol dehydrogenase: adhE; alcohol dehydrogenase, propanol-preferring: adhP.
